Regulon: Solyc09g063010.2 targets
Species: Solanum lycopersicum
Database: PlantRegMap
Method: promoter motif matches that lie in conserved elements or pass the FunTFBS conservation filter

Targets with a functional binding site (FunTFBS) (190):
Solyc04g049960.2, Solyc08g083040.2, Solyc03g119820.1, Solyc05g015390.2, eIF-5A3, Solyc06g072740.1, Solyc08g067630.2, Solyc08g007910.2, Solyc02g071160.2, Solyc04g054890.2, Solyc03g111630.2, Solyc07g006630.2, Solyc02g077980.1, Solyc05g052470.2, Solyc03g116400.2, Solyc02g088910.2, Solyc10g007400.2, Solyc01g099840.2, Solyc03g117840.2, Solyc03g025290.2, Solyc06g076790.1, Solyc03g082660.2, Solyc06g083880.2, Solyc00g280110.1, Solyc04g079690.2,
CNX61.0, Solyc10g005080.2, Solyc04g081420.2, CO3, Solyc09g031750.2, Solyc11g010170.1, Cel2, Solyc07g065670.1, Solyc12g008780.1, Solyc12g062250.1, Solyc03g111640.2, Solyc07g040720.2, Solyc05g052980.2, Solyc12g088050.1, Solyc05g044440.1, Solyc03g121870.2, Solyc07g063870.2, Solyc12g088350.1, Solyc03g113550.2, Solyc01g098720.2, Solyc05g054730.2, Solyc03g114320.2, Solyc11g012880.1, Solyc03g007790.2, Solyc07g053140.2,
Solyc04g051690.2, GPAT, Solyc04g081480.1, Solyc02g077590.1, Solyc06g005360.2, Solyc03g121460.1, Solyc03g122030.1, Solyc01g110550.2, Solyc03g114160.1, Solyc09g009760.1, Rab1A, Solyc01g108100.2, Solyc03g098020.2, Solyc11g068950.1, Solyc09g011470.2, Solyc12g088720.1, Solyc08g061890.2, Solyc09g091240.2, Solyc10g050220.1, Solyc12g013810.1, Solyc02g087920.2, Solyc08g065210.1, Solyc01g090160.2, Solyc03g005050.2, Solyc01g073770.2,
Solyc03g117680.2, Solyc12g098850.1, Solyc05g005670.1, Solyc04g008230.2, Solyc06g074170.2, Solyc01g073710.2, Solyc01g067280.2, bmy3, Solyc06g060520.1, Solyc05g006320.2, Solyc05g016410.2, Solyc07g005620.2, TH2, NCED2, Solyc09g007830.2, Solyc09g007990.2, Solyc04g077850.2, PSBR, Solyc01g107660.2, Solyc12g007200.1, Solyc04g076680.2, Solyc02g068030.1, Solyc01g080130.2, Solyc08g067920.2, Solyc06g005470.2,
ACS3, Solyc01g007110.2, rbcS1, Solyc10g009120.1, Solyc04g080960.2, Solyc10g081800.1, Solyc04g081980.2, Solyc02g084510.2, Solyc06g064570.2, Solyc06g035690.2, Solyc07g038160.2, Solyc01g081640.2, Solyc08g016770.2, Solyc04g076600.1, Solyc02g093190.2, Solyc07g066350.1, CO1, Solyc08g083080.2, Solyc04g080810.2, Solyc02g086300.2, Solyc06g074510.2, Solyc03g026290.2, Solyc03g013240.2, Solyc08g082590.2, Solyc01g080600.2,
Solyc09g064820.1, Solyc03g114450.2, Solyc02g089320.2, Solyc06g048950.2, Solyc12g005780.1, Solyc10g008020.2, Solyc12g006120.1, Solyc07g056370.2, Solyc01g015020.2, Solyc01g079110.2, Solyc01g074000.2, Solyc09g083290.2, Solyc07g045140.2, FRO1, Solyc06g074820.2, Solyc03g116750.2, Solyc01g088020.2, IAA7, CKX4, Solyc01g100220.2, Solyc08g077360.2, BAM1, Solyc01g095460.2, Solyc04g010070.2, Solyc09g076050.2,
Solyc11g017470.1, Solyc02g078810.2, ABCG43, Solyc10g075160.1, Solyc03g095700.1, Solyc03g119070.2, Solyc02g071870.2, Solyc01g110110.2, PAL2, Solyc07g015910.2, Solyc09g008770.2, Solyc09g091120.2, Solyc00g110870.2, Solyc06g073090.2, Solyc01g090150.1, Solyc04g082810.2, GAPC2, Solyc01g007100.2, Solyc02g093590.2, Solyc02g079150.1, Solyc08g006600.2, Solyc03g111830.2, Solyc04g007290.2, Solyc03g119100.1, Solyc04g073970.2,
Solyc07g043070.2, Solyc07g043560.2, Solyc03g025430.1, Solyc04g014370.2, Solyc01g106430.2, Solyc08g075320.2, Solyc09g010800.2, Solyc03g116390.2, Solyc04g080850.2, Solyc10g083370.1, Solyc07g041210.2, Solyc06g066000.1, Solyc04g082290.2, Solyc02g082690.2, Solyc06g036070.2

Targets with a motif in a conserved element (197):
ABCG14, AFRR, Cry3, CYP707A2, Dof22, ERF-C9, ERF-H9, FSB1, G, GH3-4, GH3.2, GID1ac, MT4, NML1, PP2C-1, SEND33, Solyc00g019730.1, Solyc00g024690.1, Solyc00g047700.2, Solyc00g072800.2, Solyc00g118690.1, Solyc01g007700.2, Solyc01g007720.2, Solyc01g014850.2, Solyc01g014860.2,
Solyc01g017500.1, Solyc01g020460.1, Solyc01g066640.2, Solyc01g068060.2, Solyc01g080160.2, Solyc01g080500.2, Solyc01g086920.2, Solyc01g087460.1, Solyc01g088240.2, Solyc01g094720.2, Solyc01g094950.2, Solyc01g095200.2, Solyc01g095980.2, Solyc01g096510.2, Solyc01g098220.1, Solyc01g100840.2, Solyc01g102390.2, Solyc01g103450.2, Solyc01g105410.2, Solyc01g105750.1, Solyc01g105760.1, Solyc01g107460.2, Solyc01g109170.2, Solyc01g109920.2, Solyc01g110150.2,
Solyc02g021350.2, Solyc02g021670.1, Solyc02g036480.1, Solyc02g079360.1, Solyc02g080570.2, Solyc02g081340.2, Solyc02g081390.2, Solyc02g082700.2, Solyc02g083690.2, Solyc02g088940.2, Solyc02g089250.2, Solyc02g089330.2, Solyc02g089860.1, Solyc02g091820.1, Solyc02g093220.2, Solyc02g094180.2, Solyc02g094630.2, Solyc03g006710.1, Solyc03g006870.2, Solyc03g007090.1, Solyc03g007740.2, Solyc03g025340.1, Solyc03g025810.2, Solyc03g025970.2, Solyc03g034220.2,
Solyc03g043620.1, Solyc03g063780.1, Solyc03g078060.2, Solyc03g078320.1, Solyc03g111100.1, Solyc03g113630.2, Solyc03g115230.2, Solyc03g116440.1, Solyc03g116570.2, Solyc03g117570.2, Solyc03g117580.2, Solyc03g117690.2, Solyc03g118010.2, Solyc03g118460.1, Solyc03g118620.2, Solyc03g119390.2, Solyc03g120040.2, Solyc03g120170.1, Solyc03g121270.2, Solyc03g121350.2, Solyc04g005380.2, Solyc04g015750.2, Solyc04g040010.2, Solyc04g073950.1, Solyc05g007960.2,
Solyc05g009150.2, Solyc05g009610.1, Solyc05g012210.2, Solyc05g014680.1, Solyc05g014690.1, Solyc05g016380.2, Solyc05g018210.2, Solyc05g024260.2, Solyc05g052630.2, Solyc05g052880.2, Solyc05g052950.2, Solyc05g053160.2, Solyc05g056020.2, Solyc06g034040.1, Solyc06g048840.2, Solyc06g049070.2, Solyc06g050760.1, Solyc06g053790.2, Solyc06g054110.1, Solyc06g060140.2, Solyc06g065600.1, Solyc06g067910.2, Solyc06g068550.2, Solyc06g072700.2, Solyc06g074750.1,
Solyc06g075640.1, Solyc06g075650.2, Solyc06g076310.1, Solyc06g084130.2, Solyc07g025400.2, Solyc07g041720.1, Solyc07g041980.2, Solyc07g047850.2, Solyc07g053170.2, Solyc07g054290.1, Solyc07g065880.2, Solyc07g066120.2, Solyc08g005460.2, Solyc08g006160.2, Solyc08g007090.1, Solyc08g007200.2, Solyc08g007770.2, Solyc08g013930.2, Solyc08g029290.1, Solyc08g061110.1, Solyc08g061120.1, Solyc08g061910.2, Solyc08g066050.2, Solyc08g066160.2, Solyc08g076010.2,
Solyc08g077420.2, Solyc08g080460.1, Solyc08g080690.2, Solyc09g007630.2, Solyc09g011430.1, Solyc09g056290.1, Solyc09g075110.1, Solyc09g075210.2, Solyc09g075520.1, Solyc09g075830.2, Solyc09g082630.2, Solyc09g090170.1, Solyc09g090380.1, Solyc09g092130.2, Solyc10g052880.1, Solyc10g077040.1, Solyc10g077130.1, Solyc10g078540.1, Solyc10g079880.1, Solyc10g083140.1, Solyc10g084820.1, Solyc10g084920.1, Solyc11g005730.1, Solyc11g007150.1, Solyc11g007350.1,
Solyc11g008250.1, Solyc11g010150.1, Solyc11g011360.1, Solyc11g011970.1, Solyc11g012850.1, Solyc11g044630.1, Solyc11g044650.1, Solyc11g056250.1, Solyc11g056680.1, Solyc11g062220.1, Solyc11g063520.1, Solyc11g063610.1, Solyc11g072850.1, Solyc12g044280.1, Solyc12g056130.1, Solyc12g088680.1, Solyc12g089310.1, Solyc12g098920.1, Solyc12g099400.1, Solyc12g099610.1, TCP17, TCP20
